A KEGG organism pathway
Organism: Rhodococcus sp. 008 (Prokaryotes > Bacteria > Actinomycetota > Rhodococcus)
Genes are placed on KEGG's reference pathway by orthology. The organism may not use every step.

Genes
- AOT96_22820: D-alanine--D-alanine ligase A [K01921; EC 6.3.2.4]
- AOT96_19990: alanine racemase [K01775; EC 5.1.1.1]
- AOT96_27775: UDP-N-acetylmuramoyl-tripeptide--D-alanyl-D-alanine ligase [K01929; EC 6.3.2.10]
- AOT96_27770: phospho-N-acetylmuramoyl-pentapeptide-transferase [K01000; EC 2.7.8.13]
- AOT96_30225: phospho-N-acetylmuramoyl-pentapeptide-transferase [K01000; EC 2.7.8.13]
- AOT96_27755: UDP-N-acetylglucosamine--N-acetylmuramyl-(pentapeptide) pyrophosphoryl-undecaprenol N-acetylglucosamine transferase [K02563; EC 2.4.1.227]
- AOT96_20160: peptidase M15 [K07260; EC 3.4.17.14]

The pathway described above: Vancomycin resistance - Rhodococcus sp. 008
KEGG pathway rhod01502
Class: Human Diseases > Drug resistance: antimicrobial

Vancomycin (VCM) is a glycopeptide antibiotic agent that inhibits the synthesis of peptidolgycan in the production of bacterial cell walls. It is active in most Gram-positive bacteria and acts by binding to the D-Ala-D-Ala C-terminus of pentapeptide, thus blocking the addition of subunits to the peptidoglycan backbone. The resistance to VCM was first described among enterococci in the late 1980s in Europe. Subsequently, vancomycin-resistant enteococci (VRE) have been observed in many countries. The genes encoding resistance are carried on plasmids that can tranfer themselves from cell to cell and on tranponsons that can jump from plamids to the chromosome. Up to now, at least six resistance operon types are characterized, namely VanA, VanB, VanC, VanD, VanE and VanG. The VanA and VanB operons are detected on plasmids or in the chromosome, whereas the rest are found in the chromosome. In addition, Streptomyces, which is non-pathogenic, non-glycopeptide-producing actinomycete, also shows high-level resistance to VCM. In Streptomyces, novel genes (vanK and vanJ) are characterized with no counterparts found in the resistance clusters of pathogenic bacteria. The expression of vancomycin resistance pathway is induced by the VanS-VanR two component system, and D-Ala-D-Lac or D-Ala-D-Ser dipsipeptides are formed in place of D-Ala-D-Ala dipeptide. Thus, VCM cannot bind to pentadepsipeptide[D-Lac] or pentadepsipeptide[D-Ser]. The D-Ala-D-Lac variation shows high levels of resistance to VCM, especially in VanA type, wheras the D-Ala-D-Ser variation shows low levels of resistance. The modified pepidoglycan can interact with cross-linking enzymes (PBPs), thus cell wall is successfully formed.
